A KEGG organism pathway
Organism: Paracoccus marcusii (Prokaryotes > Bacteria > Alphaproteobacteria > Paracoccus)
Projected from a reference pathway through KEGG orthologs, so not all of it need apply to this organism.

Reactions
- 3-Oxo-OPC8-CoA => OPC6-CoA. OPC6-CoA + Acetyl-CoA <=> CoA + 3-Oxo-OPC8-CoA (R07891, EC 2.3.1.16). Catalysed by acetyl-CoA acyltransferase: fadA_3 (CP157_02871).
- 3-Oxo-OPC6-CoA => OPC4-CoA. OPC4-CoA + Acetyl-CoA <=> CoA + 3-Oxo-OPC6-CoA (R07895, EC 2.3.1.16). Catalysed by acetyl-CoA acyltransferase: fadA_3.
- 3-Oxo-OPC4-CoA => (+)-7-Isojasmonic acid CoA. (+)-7-Isojasmonic acid CoA + Acetyl-CoA <=> CoA + 3-Oxo-OPC4-CoA (R07899, EC 2.3.1.16). Catalysed by acetyl-CoA acyltransferase: fadA_3.

Name of this pathway: alpha-Linolenic acid metabolism - Paracoccus marcusii
KEGG pathway pmau00592
Class: Metabolism > Lipid metabolism
